Tetrahydrofolate interconversion in Leptospira perdikensis

Class: One-carbon metabolism. Proteins placed by automatic annotation (unreviewed entries).

Member: glycine hydroxymethyltransferase (EC 2.1.2.1). Genes: glyA (EHQ49_06690, A0A4V3JPM1)
  (6R)-5,10-methylene-5,6,7,8-tetrahydrofolate + glycine + H2O = (6S)-5,6,7,8-tetrahydrofolate + L-serine [RHEA:15481]
Member: methylenetetrahydrofolate reductase (NADH) (EC 1.5.1.54); methylenetetrahydrofolate reductase [NAD(P)H] (EC 1.5.1.20). Genes: metF (EHQ49_12250, A0A4R9JHJ0)
  (6S)-5-methyl-5,6,7,8-tetrahydrofolate + NAD(+) = (6R)-5,10-methylene-5,6,7,8-tetrahydrofolate + NADH + H(+) [RHEA:19821]
Member: methenyltetrahydrofolate cyclohydrolase (EC 3.5.4.9); methylenetetrahydrofolate dehydrogenase (NADP(+)) (EC 1.5.1.5). Genes: folD (EHQ49_14200, A0A4R9JDD5)
  (6R)-5,10-methenyltetrahydrofolate + H2O = (6R)-10-formyltetrahydrofolate + H(+) [RHEA:23700]
  (6R)-5,10-methylene-5,6,7,8-tetrahydrofolate + NADP(+) = (6R)-5,10-methenyltetrahydrofolate + NADPH [RHEA:22812]
Other members. Genes: EHQ49_15235 (A0A4V3JP07)
